Pathway: Tryptophan metabolism - Vibrio campbellii ATCC BAA-1116
KEGG pathway vca00380
Organism: Vibrio campbellii ATCC BAA-1116 (Prokaryotes > Bacteria > other Gammaproteobacteria > Vibrio)
The steps and any description are KEGG's general ones. This genome's genes are matched to them by orthology.
Class: Metabolism > Amino acid metabolism

Reactions:
L-Formylkynurenine => L-Kynurenine. L-Formylkynurenine + H2O <=> Formate + L-Kynurenine (R01959, EC 3.5.1.9). Catalysed by arylformamidase: M892_04560.
L-Tryptophan => Indole. L-Tryptophan + H2O <=> Indole + Pyruvate + Ammonia (R00673, EC 4.1.99.1). Catalysed by tryptophanase: tnaA (M892_18930).
3-Hydroxyanthranilate => Cinnavalininate. 2 3-Hydroxyanthranilate + 4 Oxygen <=> Cinnavalininate + 2 Superoxide + 2 Hydrogen peroxide + 2 H+ (R02670, EC 1.11.1.21, 1.11.1.6). Catalysed by catalase: M892_19460, M892_25335; catalase-peroxidase: M892_04305.
Formylanthranilate => Anthranilate. Formylanthranilate + H2O <=> Formate + Anthranilate (R00988, EC 3.5.1.9). Catalysed by arylformamidase: M892_04560.
2-Oxoadipate => Glutaryl-CoA. 2-Oxoadipate + CoA + NAD+ <=> Glutaryl-CoA + CO2 + NADH + H+ (R01933, EC 1.2.1.-). Catalysed by dihydrolipoyl dehydrogenase: M892_12440, M892_13780; 2-oxoglutarate dehydrogenase E2 component (dihydrolipoamide succinyltransferase): M892_06245.
Crotonoyl-CoA => (S)-3-Hydroxybutanoyl-CoA. (S)-3-Hydroxybutanoyl-CoA <=> Crotonoyl-CoA + H2O (R03026, EC 4.2.1.17). Catalysed by 3-hydroxyacyl-CoA dehydrogenase / enoyl-CoA hydratase / 3-hydroxybutyryl-CoA epimerase / enoyl-CoA isomerase: fadB (M892_10455).
(S)-3-Hydroxybutanoyl-CoA => Acetoacetyl-CoA. (S)-3-Hydroxybutanoyl-CoA + NAD+ <=> Acetoacetyl-CoA + NADH + H+ (R01975, EC 1.1.1.35). Catalysed by 3-hydroxyacyl-CoA dehydrogenase / enoyl-CoA hydratase / 3-hydroxybutyryl-CoA epimerase / enoyl-CoA isomerase: fadB.
Acetoacetyl-CoA => Acetyl-CoA. 2 Acetyl-CoA <=> CoA + Acetoacetyl-CoA (R00238, EC 2.3.1.9). Catalysed by acetyl-CoA C-acetyltransferase: M892_04975, M892_24065, M892_24535.
5-Hydroxy-N-formylkynurenine => 5-Hydroxykynurenine. 5-Hydroxy-N-formylkynurenine + H2O <=> 5-Hydroxykynurenine + Formate (R04911, EC 3.5.1.9). Catalysed by arylformamidase: M892_04560.

Compounds on the reference map, across all species:
Acetyl-CoA; L-Tryptophan; Anthranilate; 2-Oxoadipate; L-Kynurenine; Indolepyruvate; Acetoacetyl-CoA; Tryptamine; Indole; Glutaryl-CoA; 3-Hydroxyanthranilate; Indole-3-acetaldehyde; 5-Hydroxy-L-tryptophan; Serotonin; Crotonoyl-CoA; Indole-3-acetate; Indole-3-ethanol; N-Acetylserotonin; 7,8-Dihydroxykynurenate; (S)-3-Hydroxybutanoyl-CoA; 7,8-Dihydro-7,8-dihydroxykynurenate; 4-(2-Aminophenyl)-2,4-dioxobutanoate; Melatonin; 4-Hydroxy-2-quinolinecarboxylic acid; 2-Aminophenol; 2-Aminophenoxazin-3-one; N-Acetylisatin; 2-Aminomuconate; N-Acetylindoxyl; Xanthurenic acid; (Indol-3-yl)acetamide; L-Formylkynurenine; 2,3-Dihydroxyindole; Indole-3-acetaldehyde oxime; 3-Indoleacetonitrile; 3-Hydroxy-L-kynurenine; (Indol-3-yl)glycolaldehyde; gamma-Oxalocrotonate; 2-Formylaminobenzaldehyde; Quinolinate; 2-Aminomuconate semialdehyde; 2-Amino-3-carboxymuconate semialdehyde; 5-Hydroxyindoleacetaldehyde; 5-Hydroxyindoleacetate; 3-Hydroxykynurenamine; 4,8-Dihydroxyquinoline; 5-Hydroxykynurenamine; 4,6-Dihydroxyquinoline; Cinnavalininate; 5-(3'-Carboxy-3'-oxopropenyl)-4,6-dihydroxypicolinate; Formyl-N-acetyl-5-methoxykynurenamine; 6-Hydroxymelatonin; 3-Methylindolepyruvate; 4-(2-Amino-3-hydroxyphenyl)-2,4-dioxobutanoate; 5-Hydroxyindolepyruvate; Formyl-5-hydroxykynurenamine; 5-Hydroxy-N-formylkynurenine; 5-Hydroxykynurenine; 4-(2-Amino-5-hydroxyphenyl)-2,4-dioxobutanoate; Formylanthranilate; 5-(2'-Formylethyl)-4,6-dihydroxypicolinate; 5-(2'-Carboxyethyl)-4,6-dihydroxypicolinate; 5-(3'-Carboxy-3'-oxopropyl)-4,6-dihydroxypicolinate; Indoxyl; 5-Methoxytryptamine; 5-Methoxyindoleacetate; 6-Hydroxykynurenate; 8-Methoxykynurenate; 3-Methoxyanthranilate; 5-Hydroxyindoleacetylglycine; 3-Methyldioxyindole; 2-Formaminobenzoylacetate; Glucobrassicin; N-Methylserotonin; N-Methyltryptamine; Skatole; Picolinic acid; Indolylmethylthiohydroximate; Indolylmethyl-desulfoglucosinolate; S-(Indolylmethylthiohydroximoyl)-L-cysteine; N-Hydroxyl-tryptamine; (R)-(Indol-3-yl)lactate; 2-Oxoindole-3-acetate

Related pathways:
Glycolysis / Gluconeogenesis; Benzoate degradation; Phenylalanine, tyrosine and tryptophan biosynthesis; Aminobenzoate degradation; Nicotinate and nicotinamide metabolism
